Heparin biosynthesis in Helobdella robusta

Class: Glycan metabolism. Proteins placed by automatic annotation (unreviewed entries).

Other members. Genes: 20194927 (T1EEC5), 20196612 (T1EJ62), 20207902 (T1FGF3)
